# Protein modification > phosphorylation > CMGC protein kinase superfamily > protein kinase (STN)

Organism: Daucus carota
Source: MapMan bin assignment (PLAZA 5.0)

Genes assigned to this bin (1):
- DCAR_026716

Identifier: 18.4.3.8
Parent bin: Protein modification > phosphorylation > CMGC protein kinase superfamily
